Organism: Setaria viridis
Source: MapMan bin assignment (PLAZA 5.0)

Genes assigned to this bin (4):
LOC117836550, LOC117839641, LOC117863042, Sevir.1G048001

MapMan bin: Protein modification > glycosylation > N-linked glycosylation > dolichol-phosphate biosynthesis > cis-prenyltransferase (LEW1)
Identifier: 18.1.1.1.3
Parent bin: Protein modification > glycosylation > N-linked glycosylation > dolichol-phosphate biosynthesis
